Organism: Thiothrix subterranea Ku-5, genome GCF_016772315.1 (Gammaproteobacteria); 4 of 12 orthologous groups of one pathway present.

- MenH, 2-succinyl-6-hydroxy-2,4-cyclohexadiene-1-carboxylate synthase (COG0596; EC 4.2.99.20): HMY34_RS00615 (WP_228287942.1, 252 aa), HMY34_RS02805 (WP_202717801.1, 1419 aa), HMY34_RS03870 (WP_202717997.1, 301 aa), HMY34_RS07345 (WP_202718607.1, 255 aa), HMY34_RS11830 (WP_202715692.1, 318 aa)
  5-enolpyruvoyl-6-hydroxy-2-succinyl-cyclohex-3-ene-1-carboxylate = (1R,6R)-6-hydroxy-2-succinyl-cyclohexa-2,4-diene-1-carboxylate + pyruvate
- MenE/FadK, O-succinylbenzoic acid-CoA ligase (COG0318; EC 6.2.1.26): HMY34_RS04650 (WP_202718134.1, 965 aa), HMY34_RS07230 (WP_202718587.1, 554 aa)
  2-succinylbenzoate + ATP + CoA = 2-succinylbenzoyl-CoA + AMP + diphosphate
- FadM, 1,4-dihydroxy-2-naphthoyl-CoA hydrolase (COG0824; EC 3.1.2.28): HMY34_RS08630 (WP_202718837.1, 139 aa)
  1,4-dihydroxy-2-naphthoyl-CoA + H2O = 1,4-dihydroxy-2-naphthoate + CoA + H(+)
- MenA, 1,4-dihydroxy-2-naphthoate polyprenyltransferase (COG1575; EC 2.5.1.74): HMY34_RS09650 (WP_202719023.1, 311 aa)
  an all-trans-polyprenyl diphosphate + 1,4-dihydroxy-2-naphthoate + H(+) = a 2-demethylmenaquinol + CO2 + diphosphate
Not found in this genome: MenF (COG1169), MenD (COG1165), MenC (COG1441), MenB (COG0447), MqnA (COG1427), Add (COG1816), MtnN (COG0775), MqnD (COG2107)

Pathway or system: Menaquinone biosynthesis.
